# Enzyme classification > EC_2 transferases > EC_2.1 transferase transferring one-carbon group

Organism: Vaccinium macrocarpon
Source: MapMan bin assignment (PLAZA 5.0)

Genes assigned to this bin (31):
vmacro17263, vmacro05472, vmacro16849, vmacro04585, vmacro09239, vmacro20781, vmacro13385, vmacro06881, vmacro08572, vmacro12069, vmacro22604, vmacro08920, vmacro09187, vmacro17268, vmacro17335, vmacro18380, vmacro03899, vmacro17021, vmacro08573, vmacro04361, vmacro04146, vmacro22698, vmacro17265, vmacro12434, vmacro09190,
vmacro11479, vmacro22248, vmacro17809, vmacro16740, vmacro17808, vmacro06845

Identifier: 50.2.1
Parent bin: Enzyme classification > EC_2 transferases
